Disease: autosomal recessive limb-girdle muscular dystrophy type 27
Species: Mus musculus
Database: Rat Genome Database disease ontology annotations
Description: An autosomal recessive limb-girdle muscular dystrophy characterized by progressive muscle weakness primarily affecting the lower limbs and resulting in walking difficulty or loss of ambulation that has material basis in homozygous or compound heterozygous mutation in the JAG2 gene on chromosome 14q32.
Identifier: DOID:0061133
Synonyms: LGMDR27; MUSCULAR DYSTROPHY, LIMB-GIRDLE, AUTOSOMAL RECESSIVE 27
Parent terms: is a autosomal recessive limb-girdle muscular dystrophy
Evidence codes: ISO sequence orthology

Genes annotated directly (1):
- Jag2 (jagged 2): ISO from OMIM; ISO from ClinVar PMID:25741868
